A KEGG organism pathway
Organism: Mycolicibacterium helvum (Prokaryotes > Bacteria > Actinomycetota > Mycolicibacterium)
The steps and any description are KEGG's general ones. This genome's genes are matched to them by orthology.

Reactions
- Urea => CO2. Urea + H2O <=> CO2 + 2 Ammonia (R00131, EC 3.5.1.5). Catalysed by urease subunit alpha: ureC (MHEL_53280); urease subunit beta: ureB (MHEL_53290); urease subunit gamma: ureA (MHEL_53300).
- Urea => Urea-1-carboxylate. ATP + Urea + HCO3- <=> ADP + Orthophosphate + Urea-1-carboxylate (R00774, EC 6.3.4.6). Catalysed by urea/guanidine carboxylase: MHEL_59390.
- Urea => HCO3-. Urea + 2 H2O <=> HCO3- + 2 Ammonia (R13420, EC 3.5.1.5). Catalysed by urease subunit alpha: ureC; urease subunit beta: ureB; urease subunit gamma: ureA.
- ATP + Guanidine + HCO3- <=> ADP + Orthophosphate + Carboxyguanidine (R13626, EC 6.3.4.26). Catalysed by urea/guanidine carboxylase: MHEL_59390.
- Carboxyguanidine + H2O <=> Urea-1-carboxylate + Ammonia (R13628, EC 3.5.1.140). Catalysed by carboxyguanidine deiminase: MHEL_59370; carboxyguanidine deiminase: MHEL_59380.
- Triuret + H2O <=> 1-Carboxybiuret + Ammonia (R13636, EC 3.5.2.-). Catalysed by triuret hydrolase: MHEL_03980.

The pathway described above: Atrazine degradation - Mycolicibacterium helvum
KEGG pathway mhev00791
Class: Metabolism > Xenobiotics biodegradation and metabolism
